Peroxisome - Campylobacter upsaliensis
KEGG pathway cux04146
Organism: Campylobacter upsaliensis (Prokaryotes > Bacteria > Campylobacterota > Campylobacter)
The steps and any description are KEGG's general ones. This genome's genes are matched to them by orthology.
Class: Cellular Processes > Transport and catabolism

## Genes
icd (CUP3940_0788): isocitrate dehydrogenase, monomeric [K00031; EC 1.1.1.42]
sodB (CUP3940_1356): superoxide dismutase (Fe) [K04564; EC 1.15.1.1]
